(R)-pantothenate biosynthesis in Paenibacillus uliginis N3/975

Class: Cofactor biosynthesis. Proteins placed by automatic annotation (unreviewed entries).

Sub-pathway: (R)-pantoate from 3-methyl-2-oxobutanoate
Step 1 of 2: 3-methyl-2-oxobutanoate hydroxymethyltransferase (EC 2.1.2.11). Genes: panB (SAMN05661091_3691, A0A1X7HIJ0)
  (6R)-5,10-methylene-5,6,7,8-tetrahydrofolate + 3-methyl-2-oxobutanoate + H2O = 2-dehydropantoate + (6S)-5,6,7,8-tetrahydrofolate [RHEA:11824]
Step 2 of 2: 2-dehydropantoate 2-reductase (EC 1.1.1.169). Genes: SAMN05661091_4286 (A0A1X7HLU9)
  (R)-pantoate + NADP(+) = 2-dehydropantoate + NADPH + H(+) [RHEA:16233]

Sub-pathway: beta-alanine from L-aspartate
Step 1 of 1: aspartate 1-decarboxylase (EC 4.1.1.11). Genes: panD (SAMN05661091_3098, A0A1X7HGE3), panD (SAMN05661091_3689, A0A1X7HII1)
  L-aspartate + H(+) = beta-alanine + CO2 [RHEA:19497]

Sub-pathway: (R)-pantothenate from (R)-pantoate and beta-alanine
Step 1 of 1: pantoate--beta-alanine ligase (AMP-forming) (EC 6.3.2.1). Genes: panC (SAMN05661091_3690, A0A1X7HIK7)
  (R)-pantoate + beta-alanine + ATP = (R)-pantothenate + AMP + diphosphate + H(+) [RHEA:10912]
